# Protein translocation > chloroplast > thylakoid tail-anchored protein insertion system > targeting factor (GET3B/C)

Organism: Lotus japonicus
Source: MapMan bin assignment (MapMan store resource 543)

Genes assigned to this bin (2):
- lotjagi5g1v0272400
- lotjagi3g1v0488500

Identifier: 23.1.8.1
Parent bin: Protein translocation > chloroplast > thylakoid tail-anchored protein insertion system
